One subsystem of phaeogem Undaria pinnatifida, a genome-scale metabolic model of Undaria pinnatifida: 5 reactions and 11 genes.

- palmitate + CoA + ATP => palmitoyl-CoA + diphosphate + AMP in the cytosol. Palmitate:CoA ligase (AMP-forming), encoded by (UNPIN0024CG0380) or (UNPIN1217CG0030) or (UNPIN0436CG0010) or (UNPIN0837CG0010) or (UNPIN0034CG0380) or (UNPIN0034CG0390) or (UNPIN0298CG0030) or (UNPIN0430CG0090) or (UNPIN0259CG0150).
- ATP + phytosphingosine => H+ + phytosphingosine (C18) 1-phosphate + ADP in the cytosol. PHS kinase, encoded by UNPIN1141CG0050.
- phytosphingosine (C18) 1-phosphate => (R)-2-hydroxyhexadecanal + O-phosphoethanolamine in the cytosol. RXN-13729, encoded by UNPIN0250CG0010.
- sphinganine + ATP => H+ + sphinganine 1-phosphate + ADP in the cytosol. ATP:sphinganine 1-phosphotransferase, encoded by UNPIN1141CG0050.
- sphinganine 1-phosphate => hexadecanal + O-phosphoethanolamine in the cytosol. Sphinganine-1-phosphate pamlmitaldehyde-lyase, encoded by UNPIN0250CG0010.

Subsystem: ceramide and sphingolipid recycling and degradation (yeast)